# Enzyme classification > EC_3 hydrolases > EC_3.3 hydrolase acting on ether bond

Organism: Citrus clementina
Source: MapMan bin assignment (PLAZA 5.0)

Genes assigned to this bin (2):
- Ciclev10030363m.g
- Ciclev10023569m.g

Identifier: 50.3.3
Parent bin: Enzyme classification > EC_3 hydrolases
